L-phenylalanine degradation in Coniosporium apollinis CBS 100218

Class: Amino-acid degradation. Proteins placed by automatic annotation (unreviewed entries).

Sub-pathway: acetoacetate and fumarate from L-phenylalanine
Step 6 of 6: fumarylacetoacetase (EC 3.7.1.2). Genes: W97_00627 (R7YHM5), W97_04628 (R7YU16), W97_08450 (R7Z520)
  4-fumarylacetoacetate + H2O = acetoacetate + fumarate + H(+) [RHEA:10244]

Not placed at a step:
Other members. Genes: W97_00628 (R7YHP3), W97_04629 (R7YUM1), W97_07293 (R7Z2A3)
